EMBL GEMs Methylomicrobium agile ATCC 35068: Methionine Metabolism
Organism: Methylomicrobium agile ATCC 35068
13 reactions and 12 genes.
The model file names no subsystems; reactions are grouped by the subsystem or pathway that their identifiers have in BiGG, VMH, KEGG or MetaCyc, so a group may be only a fragment of its pathway.

- L-Homoserine + Succinyl-CoA -> CoA + O-Succinyl-L-homoserine in the cytosol. Homoserine O-succinyltransferase (EC 2.3.1.46), encoded by WP_005369917.1.
- L-Cysteine + O-Succinyl-L-homoserine -> L-Cystathionine + H+ + Succinate in the cytosol. O-succinylhomoserine lyase (L-cysteine) (EC 2.5.1.48), no gene assigned.
- L-Cystathionine + H2O -> L-Homocysteine + Ammonium + Pyruvate in the cytosol. Cystathionine b-lyase (EC 4.4.1.8), encoded by WP_005370393.1.
- S-Adenosyl-L-homocysteine + H2O <-> Adenosine + L-Homocysteine in the cytosol. Adenosylhomocysteinase (EC 3.3.1.1), encoded by WP_005372225.1 or WP_031431733.1.
- 5-Methyltetrahydrofolate + L-Homocysteine -> H+ + L-Methionine + 5,6,7,8-Tetrahydrofolate in the cytosol. Methionine synthase (EC 2.1.1.13), encoded by WP_005371599.1 or WP_005373772.1.
- ATP + H2O + L-Methionine -> S-Adenosyl-L-methionine + Phosphate + Diphosphate in the cytosol. Methionine adenosyltransferase (EC 2.5.1.6), encoded by WP_005372223.1 or WP_031429605.1.
- S-Adenosyl-L-methionine + Cytosine <-> S-Adenosyl-L-homocysteine + H+ + 5-Methylcytosine in the cytosol. Cytosine 5 methyltransferase (EC 2.1.1.37), no gene assigned.
- H2O + L-Methionine -> 2-Oxobutanoate + Ammonium + Methanethiol in the cytosol. Methionine g lyase (EC 4.4.1.11), encoded by WP_005370393.1.
- Hydrogen peroxide + L-Methionine -> H2O + L-Methionine Sulfoxide in the cytosol. Methionine oxidation (spontaneous), spontaneous (no gene).
- L-Methionine Sulfoxide + Reduced thioredoxin -> H2O + L-Methionine + Oxidized thioredoxin in the cytosol. L-methionine-S-oxide reductase (EC 1.8.4.14), encoded by (WP_005368594.1 and WP_005373185.1) or (WP_005373185.1 and WP_005374877.1).
- Hydrogen peroxide + L-Methionine -> H2O + L-methionine-R-sulfoxide in the cytosol. Methionine oxidation 2 (spontaneous), spontaneous (no gene).
- L-methionine-R-sulfoxide + Reduced thioredoxin -> H2O + L-Methionine + Oxidized thioredoxin in the cytosol. L-methionine-R-sulfoxide reductase (EC 1.8.4.14), encoded by WP_005369942.1 or (WP_005368594.1 and WP_005369942.1) or (WP_005369942.1 and WP_005374877.1).
- 5-Methyltetrahydrofolate + L-Homocysteine -> L-Methionine + 5,6,7,8-Tetrahydrofolate in the cytosol. METS (EC 2.1.1.13), encoded by WP_005371599.1 or WP_005373772.1.

Genes: WP_005372225.1, WP_031431733.1, WP_005370393.1, WP_005369917.1, WP_005372223.1, WP_031429605.1, WP_005371599.1, WP_005373772.1, WP_005368594.1, WP_005373185.1, WP_005374877.1, WP_005369942.1